L-tyrosine biosynthesis II

Organism: Brachypodium distachyon
Source: BrachypodiumCyc table of 20230103 (computationally predicted pathway/genome database)

Identifier: PWY-3461
Synonyms: pretyrosine pathway
Pathway class: L-tyrosine Biosynthesis
Part of: superpathway of L-phenylalanine and L-tyrosine biosynthesis
Linked pathways: chorismate -> chorismate biosynthesis I
Evidence in the reference record: computational

Summary (from the reference record of this pathway):
The three aromatic amino acids, tryptophan, tyrosine, and phenylalanine, derived from the common precursor chorismate, are not only constituents of proteins but also precursors of many secondary metabolites found in plants. There are two possible routes to synthesize tyrosine from the intermediate prephenate: via arogenate by the activity of prephenate aminotransferase or via p-hydroxyphenylpyruvate by the activity of prephenate dehydrogenase. The p-hydroxyphenylpyruvate route has been confirmed in many microorganisms including E.coli and yeast. However, compiling evidence suggests that many plants employ the arogenate route. The alternative p-hydroxyphenylpyruvate route cannot be completely ruled out for plants based on the facts: 1) early studies detected prephenate dehydrogenase activity in mung bean shoots[PMID 4379953], 2) the Arabidopsis arogenate dehydrogenase TyrAAT2 presents a weak prephenate dehydrogenase activity[PMID 12354106], even though the high Km for prephenate and low specific activity of prephenate dehydrogenase reaction indicates the reaction is unlikely physiologically significant. The two alternative routes have been reported co-exist in many other microorganisms. Arogenate is the branch-point and the immediate precursor for the synthesis of both tyrosine and phenylalanine. Arogenate dehydrogenase is the key enzyme channeling arogenate towards tyrosine synthesis. Its activity is strongly feedback inhibited by tyrosine. The Arabidopsis arogenate dehydrogenase is strictly NADP-dependent, whereas the maize enzyme is strictly NAD-dependent[PMID 12354106].

Reaction steps:
1. chorismate => prephenate (EC 5.4.99.5; CHORISMATEMUT-RXN)
   enzyme: chorismate mutase, encoded by Bradi1g25640, Bradi2g50800, Bradi3g06050, Bradi3g36880
2. prephenate + L-aspartate <=> L-arogenate + oxaloacetate (EC 2.6.1.78; PREPHENATE-ASP-TRANSAMINE-RXN)
   no enzyme is linked to this step in the database
3. prephenate + L-glutamate <=> L-arogenate + 2-oxoglutarate (EC 2.6.1.79; PREPHENATE-TRANSAMINE-RXN)
   no enzyme is linked to this step in the database
   follows step 1
4. L-arogenate + NADP+ => L-tyrosine + CO2 + NADPH (EC 1.3.1.78; RXN-5682)
   no enzyme is linked to this step in the database
   follows step 2

Genes (4): Bradi1g25640, Bradi2g50800, Bradi3g06050, Bradi3g36880
